Organism: Mariniphaga anaerophila. Proteins placed by automatic annotation (unreviewed entries).

Sub-pathway: dUMP from dCTP (dUTP route)
Step 2 of 2: dUTP diphosphatase (EC 3.6.1.23). Genes: dut (SAMN05444274_10967, A0A1M5EKE2)
  dUTP + H2O = dUMP + diphosphate + H(+) [RHEA:10248]

Pathway: dUMP biosynthesis (pyrimidine metabolism) in Mariniphaga anaerophila.
